EMBL GEMs Endozoicomonas atrinae WP70: Inorganic Ion Transport and Metabolism
Organism: Endozoicomonas atrinae WP70
39 reactions and 36 genes.
The model file names no subsystems; reactions are grouped by the subsystem or pathway that their identifiers have in BiGG, VMH, KEGG or MetaCyc, so a group may be only a fragment of its pathway.

- Arsenate + 2 Reduced glutathione → Arsenite + Oxidized glutathione + H2O in the cytosol. Arsenate reductase (EC 1.20.4.1), encoded by WP_066014686.1.
- Calcium [cytosol] + Sodium [periplasm] ⇌ Sodium [cytosol] + Calcium [periplasm]. Calcium / sodium antiporter (1:1), encoded by WP_066014481.1 or WP_066016872.1.
- H+ [cytosol] + 2 Chloride [periplasm] → 2 Chloride [cytosol] + H+ [periplasm]. Chloride transport out via proton antiport (2:1) (periplasm), encoded by WP_066015327.1.
- ATP [cytosol] + Cu2+ [cytosol] + H2O [cytosol] → ADP [cytosol] + H+ [cytosol] + Phosphate [cytosol] + Cu2+ [periplasm]. Copper (Cu+2) ABC transporter (periplasm) (EC 3.6.3.4), encoded by WP_083232626.1.
- Hydrogen cyanide + Thiosulfate → H+ + Sulfite + Thiocyanate in the periplasm. Cyanide sulfurtransferase (periplasmic) (EC 2.8.1.1), encoded by WP_066015399.1 or WP_066017442.1.
- ATP [cytosol] + H2O [cytosol] + Fe3+ [periplasm] → ADP [cytosol] + Fe3+ [cytosol] + H+ [cytosol] + Phosphate [cytosol]. Iron (III) transport via ABC system (periplasm to cytoplasm) (EC 3.6.3.30), encoded by WP_066013522.1 and WP_066013524.1 and WP_083232384.1.
- ATP [cytosol] + H2O [cytosol] + Hg2+ [cytosol] → ADP [cytosol] + H+ [cytosol] + Phosphate [cytosol] + Hg2+ [periplasm]. Mercury (Hg+2) ABC transporter (periplasm), encoded by WP_083232626.1.
- Hg2+ [cytosol] + H+ [periplasm] → H+ [cytosol] + Hg2+ [periplasm]. Mercury (Hg+2) transport out via proton antiport (periplasm), encoded by WP_083232466.1.
- Magnesium [periplasm] → Magnesium [cytosol]. Magnesium (+2) transport in via diffusion, encoded by WP_066015052.1.
- ATP [cytosol] + H2O [cytosol] + Magnesium [periplasm] → ADP [cytosol] + H+ [cytosol] + Magnesium [cytosol] + Phosphate [cytosol]. Magnesium (Mg+2) ABC transporter (ubtake, periplasm) (EC 3.6.3.2), encoded by WP_066016747.1.
- Mn2+ [cytosol] + H+ [periplasm] → H+ [cytosol] + Mn2+ [periplasm]. Manganese (Mn+2) transport out via proton antiport (periplasm), encoded by WP_066015778.1 or WP_083232466.1.
- ATP [cytosol] + H2O [cytosol] + Molybdate [periplasm] → ADP [cytosol] + H+ [cytosol] + Molybdate [cytosol] + Phosphate [cytosol]. Molybdate transport via ABC system (periplasm) (EC 3.6.3.29), encoded by WP_066017596.1 and WP_083232839.1.
- Nitrous oxide [periplasm] ⇌ Nitrous oxide [cytosol]. Nitrious oxide transport (diffusion), spontaneous (no gene).
- Sodium [cytosol] + 2 H+ [periplasm] → 2 H+ [cytosol] + Sodium [periplasm]. Sodium proton antiporter (H:NA is 2) (periplasm), encoded by WP_066013087.1.
- Sodium [cytosol] + H+ [periplasm] → H+ [cytosol] + Sodium [periplasm]. Sodium transport out via proton antiport (cytoplasm to periplasm), encoded by WP_066015258.1 or WP_083232762.1.
- Ammonium [periplasm] ⇌ Ammonium [cytosol]. Ammonia reversible transport (periplasm), spontaneous (no gene).
- Nitric oxide [periplasm] ⇌ Nitric oxide [cytosol]. NO transport (diffusion), spontaneous (no gene).
- O2 [periplasm] ⇌ O2 [cytosol]. O2 transport via diffusion (periplasm), spontaneous (no gene).
- ATP [cytosol] + H2O [cytosol] + Phosphate [periplasm] → ADP [cytosol] + H+ [cytosol] + 2 Phosphate [cytosol]. Phosphate transport via ABC system (uptake, periplasm) (EC 3.6.3.27), encoded by WP_066015893.1 and WP_066015894.1 and WP_066015906.1 and WP_066017234.1.
- ATP [cytosol] + H2O [cytosol] + Salmochelin-S4-Fe-III [periplasm] → ADP [cytosol] + H+ [cytosol] + Phosphate [cytosol] + Salmochelin-S4-Fe-III [cytosol]. Salmochelin S4 Fe III transport via ABC system periplasm, no gene assigned.
- Reduced FMN + 2 Salmochelin-S4-Fe-III → 2 Fe2+ + FMN + 2 H+ + 2 Salmochelin-S4 in the cytosol. Salmochelin S4 Fe III reduction Fe III unloading, no gene assigned.
- Fe2+ [cytosol] + H+ [periplasm] → H+ [cytosol] + Fe2+ [periplasm]. Iron (Fe+2) transport out via proton antiport (periplasm), encoded by WP_083232466.1.
- ATP [cytosol] + H2O [cytosol] + Fe2+ [periplasm] → ADP [cytosol] + Fe2+ [cytosol] + H+ [cytosol] + Phosphate [cytosol]. Iron (II) transport via ABC system (periplasm), encoded by WP_066015871.1 or WP_066015921.1.
- H+ [periplasm] + Salmochelin-S4 [periplasm] → H+ [cytosol] + Salmochelin-S4 [extracellular space]. Salmochelin S4 transport secretion periplasm, no gene assigned.
- H+ [periplasm] + Sulfate [periplasm] → H+ [cytosol] + Sulfate [cytosol]. Sulfate transport in via proton symport (periplasm to cytoplasm), encoded by WP_066014199.1.
- ATP [cytosol] + Cadmium [cytosol] + H2O [cytosol] → ADP [cytosol] + H+ [cytosol] + Phosphate [cytosol] + Cadmium [periplasm]. Cadmium (Cd+2) ABC transporter (periplasm) (EC 3.6.3.46), encoded by WP_083232626.1.
- Cadmium [periplasm] → Cadmium [cytosol]. Cadmium (+2) transport in via permease (no H+), no gene assigned.
- Cadmium [cytosol] + H+ [periplasm] → H+ [cytosol] + Cadmium [periplasm]. Cadmium (Cd+2) transport out via proton antiport (periplasm), encoded by WP_066015778.1 or WP_083232466.1.
- ATP [cytosol] + Co2+ [cytosol] + H2O [cytosol] → ADP [cytosol] + H+ [cytosol] + Phosphate [cytosol] + Co2+ [periplasm]. Cobalt (Co+2) ABC transporter (periplasm), encoded by WP_083232626.1.
- Co2+ [periplasm] → Co2+ [cytosol]. Cobalt transport in via permease (no H+), encoded by WP_066015052.1.
- Co2+ [cytosol] + H+ [periplasm] → H+ [cytosol] + Co2+ [periplasm]. Cobalt (Co+2) transport out via proton antiport (periplasm), encoded by WP_066015778.1 or WP_083232466.1.
- H+ [periplasm] + Potassium [periplasm] → H+ [cytosol] + Potassium [cytosol]. Potassium transport in via proton symport (periplasm), encoded by WP_066017426.1 or WP_066017834.1 or (WP_066017833.1 and WP_066017834.1).
- Potassium [cytosol] + H+ [periplasm] → H+ [cytosol] + Potassium [periplasm]. Potassium transport out via proton antiport (periplasm), encoded by WP_066014324.1 or WP_066014980.1 or WP_066017932.1 or WP_083232602.1 or WP_083232762.1.
- ATP [cytosol] + H2O [cytosol] + Nickel [cytosol] → ADP [cytosol] + H+ [cytosol] + Phosphate [cytosol] + Nickel [periplasm]. Nickle (Ni+2) ABC transporter (periplasm) (EC 3.6.3.24), encoded by WP_083232626.1.
- Nickel [periplasm] → Nickel [cytosol]. Nickel (+2) transport in via permease (no H+), encoded by WP_066015052.1.
- Nickel [cytosol] + H+ [periplasm] → H+ [cytosol] + Nickel [periplasm]. Nickle (Ni+2) transport out via proton antiport (periplasm), encoded by WP_066015778.1 or WP_083232466.1.
- ATP [cytosol] + H2O [cytosol] + Zinc [cytosol] → ADP [cytosol] + H+ [cytosol] + Phosphate [cytosol] + Zinc [periplasm]. Zinc (Zn+2) ABC transporter, efflux (periplasm) (EC 3.6.3.5), encoded by WP_083232626.1.
- ATP [cytosol] + H2O [cytosol] + Zinc [periplasm] → ADP [cytosol] + H+ [cytosol] + Phosphate [cytosol] + Zinc [cytosol]. Zinc (Zn+2) transport via ABC system (periplasm) (EC 3.6.3.5), encoded by WP_066013550.1 and WP_066013551.1 and WP_066015748.1.
- Zinc [cytosol] + H+ [periplasm] → H+ [cytosol] + Zinc [periplasm]. Zinc (Zn+2) transport out via proton antiport (periplasm), encoded by WP_066015778.1 or WP_083232466.1.

Genes: WP_066014686.1, WP_066014481.1, WP_066016872.1, WP_083232626.1, WP_066015778.1, WP_083232466.1, WP_066015327.1, WP_066015052.1, WP_066015399.1, WP_066017442.1, WP_066015871.1, WP_066015921.1, WP_066013522.1, WP_066013524.1, WP_083232384.1, WP_066017426.1, WP_066017834.1, WP_066017833.1, WP_066014324.1, WP_066014980.1, WP_066017932.1, WP_083232602.1, WP_083232762.1, WP_066016747.1, WP_066017596.1, WP_083232839.1, WP_066013087.1, WP_066015258.1, WP_066015893.1, WP_066015894.1, WP_066015906.1, WP_066017234.1, WP_066014199.1, WP_066013550.1, WP_066013551.1, WP_066015748.1